Pathway: O-Antigen nucleotide sugar biosynthesis - Shewanella psychropiezotolerans
KEGG pathway spsh00541
Organism: Shewanella psychropiezotolerans (Prokaryotes > Bacteria > other Gammaproteobacteria > Shewanella)
Derived from the reference map by orthology, which does not show that the pathway is active here.
Only part of this genome's gene assignments is listed here.
Class: Metabolism > Glycan biosynthesis and metabolism

CMP-KDO biosynthesis, ribulose-5P => CMP-KDO (module M00063, complete in this genome):
Step 1: D-Ribulose 5-phosphate <=> D-Arabinose 5-phosphate. D-Arabinose 5-phosphate <=> D-Ribulose 5-phosphate (R01530, EC 5.3.1.13). Catalysed by arabinose-5-phosphate isomerase: FM037_02750.
Step 2: D-Arabinose 5-phosphate => 3-Deoxy-D-manno-octulosonate 8-phosphate. 3-Deoxy-D-manno-octulosonate 8-phosphate + Orthophosphate <=> Phosphoenolpyruvate + D-Arabinose 5-phosphate + H2O (R03254, EC 2.5.1.55). Catalysed by 2-dehydro-3-deoxyphosphooctonate aldolase (KDO 8-P synthase): kdsA (FM037_06440).
Step 3: 3-Deoxy-D-manno-octulosonate 8-phosphate => 3-Deoxy-D-manno-octulosonate. 3-Deoxy-D-manno-octulosonate 8-phosphate + H2O <=> 3-Deoxy-D-manno-octulosonate + Orthophosphate (R03350, EC 3.1.3.45). Catalysed by 3-deoxy-D-manno-octulosonate 8-phosphate phosphatase (KDO 8-P phosphatase): kdsC (FM037_02745).
Step 4: 3-Deoxy-D-manno-octulosonate => CMP-3-deoxy-D-manno-octulosonate. CTP + 3-Deoxy-D-manno-octulosonate <=> Diphosphate + CMP-3-deoxy-D-manno-octulosonate (R03351, EC 2.7.7.38). Catalysed by 3-deoxy-manno-octulosonate cytidylyltransferase (CMP-KDO synthetase): kdsB (FM037_12445).

dTDP-L-Rha biosynthesis, Glc-1P => dTDP-L-Rha (module M00793, partly present):
Step 1: D-Glucose 1-phosphate => dTDP-glucose. dTTP + D-Glucose 1-phosphate <=> Diphosphate + dTDP-glucose (R02328, EC 2.7.7.24). Catalysed by glucose-1-phosphate thymidylyltransferase: rfbA (FM037_09540), rfbA (FM037_10095).
Step 2: dTDP-glucose => dTDP-4-oxo-6-deoxy-D-glucose. dTDP-glucose <=> dTDP-4-oxo-6-deoxy-D-glucose + H2O (R06513, EC 4.2.1.46). Catalysed by dTDP-glucose 4,6-dehydratase: rfbB (FM037_00560), rfbB (FM037_09535).
Step 3: dTDP-4-oxo-6-deoxy-D-glucose => dTDP-4-dehydro-beta-L-rhamnose. Reaction R06514.
Step 4: dTDP-4-dehydro-beta-L-rhamnose => dTDP-L-rhamnose. dTDP-L-rhamnose + NADP+ <=> dTDP-4-dehydro-beta-L-rhamnose + NADPH + H+ (R02777, EC 1.1.1.133). Catalysed by dTDP-4-dehydrorhamnose reductase: rfbD (FM037_00555).

GDP-L-Col biosynthesis, GDP-Man => GDP-L-Col (module M01017, partly present):
Step 1: GDP-mannose => GDP-4-dehydro-6-deoxy-D-mannose. Reaction R00888.
Step 2: GDP-4-dehydro-6-deoxy-D-mannose => GDP-4-dehydro-3,6-dideoxy-alpha-D-mannose. GDP-4-dehydro-6-deoxy-D-mannose + L-Glutamate <=> GDP-4-dehydro-3,6-dideoxy-alpha-D-mannose + 2-Oxoglutarate + Ammonia (R11409, EC 4.2.1.168). Catalysed by GDP-4-dehydro-6-deoxy-alpha-D-mannose 3-dehydratase: FM037_09965.
Step 3: GDP-4-dehydro-3,6-dideoxy-alpha-D-mannose => GDP-beta-L-colitose. GDP-beta-L-colitose + NAD+ <=> GDP-4-dehydro-3,6-dideoxy-alpha-D-mannose + NADH + H+ (R10420, EC 1.1.1.356). Catalysed by GDP-L-colitose synthase: FM037_09960. Alternatively: GDP-beta-L-colitose + NADP+ <=> GDP-4-dehydro-3,6-dideoxy-alpha-D-mannose + NADPH + H+ (R10421, EC 1.1.1.356). Catalysed by GDP-L-colitose synthase: FM037_09960.

GDP-DDmanHep biosynthesis, sedoheptulose-7P => GDP-DDmanHep (module M01028, partly present):
Step 1: Sedoheptulose 7-phosphate <=> D-glycero-alpha-D-manno-Heptose 7-phosphate (R09769, EC 5.3.1.28). Catalysed by D-sedoheptulose 7-phosphate isomerase: FM037_01640.
Step 2: D-glycero-alpha-D-manno-Heptose 7-phosphate => D-glycero-alpha-D-manno-Heptose 1,7-bisphosphate. Reaction R09770.
Step 3: D-glycero-alpha-D-manno-Heptose 1,7-bisphosphate => D-glycero-alpha-D-manno-Heptose 1-phosphate. D-glycero-alpha-D-manno-Heptose 1,7-bisphosphate + H2O <=> D-glycero-alpha-D-manno-Heptose 1-phosphate + Orthophosphate (R09771, EC 3.1.3.83). Catalysed by D-glycero-D-manno-heptose 1,7-bisphosphate phosphatase: gmhB (FM037_11310).
Step 4: D-glycero-alpha-D-manno-Heptose 1-phosphate => GDP-D-glycero-alpha-D-manno-heptose. Reaction R09772.

Further reactions:
- UDP-N-acetyl-alpha-D-glucosamine => UDP-2-acetamido-2,6-dideoxy-beta-L-arabino-hexos-4-ulose. UDP-N-acetyl-alpha-D-glucosamine <=> UDP-2-acetamido-2,6-dideoxy-beta-L-arabino-hexos-4-ulose + H2O (R09697, EC 4.2.1.115). Catalysed by UDP-N-acetylglucosamine 4,6-dehydratase: pseB (FM037_09475).
- UDP-glucose => UDP-glucuronate. UDP-glucose + H2O + 2 NAD+ <=> UDP-glucuronate + 2 NADH + 2 H+ (R00286, EC 1.1.1.22). Catalysed by UDPglucose 6-dehydrogenase: FM037_10010.
- Pseudaminic acid => CMP-pseudaminic acid. Pseudaminic acid + CTP <=> CMP-pseudaminic acid + Diphosphate (R09843, EC 2.7.7.81). Catalysed by pseudaminic acid cytidylyltransferase: pseF (FM037_09485).
- Sedoheptulose 7-phosphate <=> D-glycero-beta-D-manno-Heptose 7-phosphate (R05645, EC 5.3.1.28). Catalysed by D-sedoheptulose 7-phosphate isomerase: FM037_01640.
- D-glycero-beta-D-manno-Heptose 1,7-bisphosphate => D-glycero-beta-D-manno-Heptose 1-phosphate. D-glycero-beta-D-manno-Heptose 1,7-bisphosphate + H2O <=> D-glycero-beta-D-manno-Heptose 1-phosphate + Orthophosphate (R05647, EC 3.1.3.82). Catalysed by D-glycero-D-manno-heptose 1,7-bisphosphate phosphatase: gmhB.
- D-Mannose 1-phosphate <=> GDP-mannose. GTP + D-Mannose 1-phosphate <=> Diphosphate + GDP-mannose (R00885, EC 2.7.7.13). Catalysed by mannose-1-phosphate guanylyltransferase: FM037_09945, FM037_26080.
- D-Glucose 1-phosphate <=> UDP-glucose. UTP + D-Glucose 1-phosphate <=> Diphosphate + UDP-glucose (R00289, EC 2.7.7.9). Catalysed by UTP--glucose-1-phosphate uridylyltransferase: galU (FM037_10060).
- N-Acetyl-alpha-D-glucosamine 1-phosphate => UDP-N-acetyl-alpha-D-glucosamine. UTP + N-Acetyl-alpha-D-glucosamine 1-phosphate <=> Diphosphate + UDP-N-acetyl-alpha-D-glucosamine (R00416, EC 2.7.7.23). Catalysed by bifunctional UDP-N-acetylglucosamine pyrophosphorylase / glucosamine-1-phosphate N-acetyltransferase: glmU (FM037_28110).

Modules complete in this genome:
- CMP-KDO biosynthesis, ribulose-5P => CMP-KDO (M00063)
